Lipoprotein biosynthesis (signal peptide cleavage) in Halorhodospira halochloris

Class: Protein modification. Proteins placed by automatic annotation (unreviewed entries).

Other members. Genes: lspA (HH1059_05980, A0A0X8X888)
